Metabolism of xenobiotics by cytochrome P450 - Rattus norvegicus (rat)
KEGG pathway rno00980
Organism: Rattus norvegicus (rat) (Eukaryotes > Animals > Mammals > Rodents)
The steps and any description are KEGG's general ones. This genome's genes are matched to them by orthology.
Class: Metabolism > Xenobiotics biodegradation and metabolism

Reactions:
- Naphthalene => (1S,2R)-Naphthalene 1,2-oxide + (1R,2S)-Naphthalene 1,2-oxide. Naphthalene + NADPH + Oxygen + H+ <=> (1R,2S)-Naphthalene 1,2-oxide + NADP+ + H2O (R07000, EC 1.14.14.1, 1.14.14.-). Catalysed by cytochrome P450 family 1 subfamily A1: Cyp1a1 (24296); cytochrome P450 family 1 subfamily A2: Cyp1a2 (24297); cytochrome P450 family 2 subfamily E1: Cyp2e1 (25086); cytochrome P450 family 2 subfamily F: Cyp2f4 (54246); cytochrome P450 family 2 subfamily S1: Cyp2s1 (308445).
- (1R,2S)-Naphthalene 1,2-oxide => (1R)-Hydroxy-(2R)-glutathionyl-1,2-dihydronaphthalene. (1R,2S)-Naphthalene 1,2-oxide + Glutathione <=> (1R)-Hydroxy-(2R)-glutathionyl-1,2-dihydronaphthalene (R07002, EC 2.5.1.18). Catalysed by glutathione S-transferase: Gstm7 (81869), Gsta1 (24421), Gsta2 (24422), Gstm2 (24424), Gstt1 (25260), Gstt2 (29487), Gstm3 (57298), Mgst2 (295037), Mgst1 (171341), Gstm5 (64352), Mgst3 (289197), Gsto1 (114846), Gsta4 (300850), Gsto2 (309465), Gsta3l1 (363205), Gstm4 (499689), Gstm1 (24423), Gsta5 (494499), Gsta3 (494500), Gstm6 (499688), Gsta6 (501110), Gstt3 (499422), Gstt4 (686922), Gstm5l (295362); prostaglandin-H2 D-isomerase / glutathione transferase: Hpgds (58962); glutathione S-transferase kappa 1: Gstk1 (297029); glutathione S-transferase P: Gstp1 (24426), 100911464, Gstp3 (293656).
- (1R,2S)-Naphthalene 1,2-oxide => 1,2-Dihydronaphthalene-1,2-diol. (1R,2S)-Naphthalene 1,2-oxide + H2O <=> 1,2-Dihydronaphthalene-1,2-diol (R07013, EC 3.3.2.9). Catalysed by microsomal epoxide hydrolase: Ephx1 (25315).
- 1,2-Dihydronaphthalene-1,2-diol => Naphthalene-1,2-diol. 1,2-Dihydronaphthalene-1,2-diol + NADP+ <=> Naphthalene-1,2-diol + NADPH + H+ (R07015, EC 1.3.1.20). Catalysed by dihydrodiol dehydrogenase / D-xylose 1-dehydrogenase (NADP): Dhdh (691002); 20alpha/3alpha-hydroxysteroid dehydrogenase / dihydrodiol dehydrogenase: Akr1c1 (307092).
- (1S,2R)-Naphthalene 1,2-oxide => (1R)-Glutathionyl-(2R)-hydroxy-1,2-dihydronaphthalene. (1S,2R)-Naphthalene 1,2-oxide + Glutathione <=> (1R)-Glutathionyl-(2R)-hydroxy-1,2-dihydronaphthalene (R07003, EC 2.5.1.18). Catalysed by glutathione S-transferase: Gstm7, Gsta1, Gsta2, Gstm2, Gstt1, Gstt2, Gstm3, Mgst2, Mgst1, Gstm5, Mgst3, Gsto1, Gsta4, Gsto2, Gsta3l1, Gstm4, Gstm1, Gsta5, Gsta3, Gstm6, Gsta6, Gstt3, Gstt4, Gstm5l; prostaglandin-H2 D-isomerase / glutathione transferase: Hpgds; glutathione S-transferase kappa 1: Gstk1; glutathione S-transferase P: Gstp1, 100911464, Gstp3.
- (1S,2R)-Naphthalene 1,2-oxide => (1S)-Hydroxy-(2S)-glutathionyl-1,2-dihydronaphthalene. (1S,2R)-Naphthalene 1,2-oxide + Glutathione <=> (1S)-Hydroxy-(2S)-glutathionyl-1,2-dihydronaphthalene (R07004, EC 2.5.1.18). Catalysed by glutathione S-transferase: Gstm7, Gsta1, Gsta2, Gstm2, Gstt1, Gstt2, Gstm3, Mgst2, Mgst1, Gstm5, Mgst3, Gsto1, Gsta4, Gsto2, Gsta3l1, Gstm4, Gstm1, Gsta5, Gsta3, Gstm6, Gsta6, Gstt3, Gstt4, Gstm5l; prostaglandin-H2 D-isomerase / glutathione transferase: Hpgds; glutathione S-transferase kappa 1: Gstk1; glutathione S-transferase P: Gstp1, 100911464, Gstp3.
- (1S,2R)-Naphthalene 1,2-oxide => 1,2-Dihydronaphthalene-1,2-diol. (1S,2R)-Naphthalene 1,2-oxide + H2O <=> 1,2-Dihydronaphthalene-1,2-diol (R07014, EC 3.3.2.9). Catalysed by microsomal epoxide hydrolase: Ephx1.
- Naphthalene => (1S,2R)-Naphthalene 1,2-oxide + (1R,2S)-Naphthalene 1,2-oxide. Naphthalene + NADPH + Oxygen + H+ <=> (1S,2R)-Naphthalene 1,2-oxide + NADP+ + H2O (R07001, EC 1.14.14.1, 1.14.14.-). Catalysed by cytochrome P450 family 1 subfamily A1: Cyp1a1; cytochrome P450 family 1 subfamily A2: Cyp1a2; cytochrome P450 family 2 subfamily E1: Cyp2e1; cytochrome P450 family 2 subfamily F: Cyp2f4; cytochrome P450 family 2 subfamily S1: Cyp2s1.
- 1-Nitronaphthalene => 1-Nitronaphthalene-5,6-oxide + 1-Nitronaphthalene-7,8-oxide. 1-Nitronaphthalene + NADPH + Oxygen + H+ <=> 1-Nitronaphthalene-7,8-oxide + NADP+ + H2O (R07021, EC 1.14.14.1, 1.14.14.-). Catalysed by cytochrome P450 family 1 subfamily A1: Cyp1a1; cytochrome P450 family 1 subfamily A2: Cyp1a2; cytochrome P450 family 2 subfamily E1: Cyp2e1.
- 1-Nitronaphthalene-7,8-oxide => 1-Nitro-7-hydroxy-8-glutathionyl-7,8-dihydronaphthalene. 1-Nitronaphthalene-7,8-oxide + Glutathione <=> 1-Nitro-7-hydroxy-8-glutathionyl-7,8-dihydronaphthalene (R07023, EC 2.5.1.18). Catalysed by glutathione S-transferase: Gstm7, Gsta1, Gsta2, Gstm2, Gstt1, Gstt2, Gstm3, Mgst2, Mgst1, Gstm5, Mgst3, Gsto1, Gsta4, Gsto2, Gsta3l1, Gstm4, Gstm1, Gsta5, Gsta3, Gstm6, Gsta6, Gstt3, Gstt4, Gstm5l; prostaglandin-H2 D-isomerase / glutathione transferase: Hpgds; glutathione S-transferase kappa 1: Gstk1; glutathione S-transferase P: Gstp1, 100911464, Gstp3.
- 1-Nitronaphthalene-7,8-oxide => 1-Nitro-7-glutathionyl-8-hydroxy-7,8-dihydronaphthalene. 1-Nitronaphthalene-7,8-oxide + Glutathione <=> 1-Nitro-7-glutathionyl-8-hydroxy-7,8-dihydronaphthalene (R07024, EC 2.5.1.18). Catalysed by glutathione S-transferase: Gstm7, Gsta1, Gsta2, Gstm2, Gstt1, Gstt2, Gstm3, Mgst2, Mgst1, Gstm5, Mgst3, Gsto1, Gsta4, Gsto2, Gsta3l1, Gstm4, Gstm1, Gsta5, Gsta3, Gstm6, Gsta6, Gstt3, Gstt4, Gstm5l; prostaglandin-H2 D-isomerase / glutathione transferase: Hpgds; glutathione S-transferase kappa 1: Gstk1; glutathione S-transferase P: Gstp1, 100911464, Gstp3.
- 1-Nitronaphthalene-5,6-oxide => 1-Nitro-5-hydroxy-6-glutathionyl-5,6-dihydronaphthalene. 1-Nitronaphthalene-5,6-oxide + Glutathione <=> 1-Nitro-5-hydroxy-6-glutathionyl-5,6-dihydronaphthalene (R07025, EC 2.5.1.18). Catalysed by glutathione S-transferase: Gstm7, Gsta1, Gsta2, Gstm2, Gstt1, Gstt2, Gstm3, Mgst2, Mgst1, Gstm5, Mgst3, Gsto1, Gsta4, Gsto2, Gsta3l1, Gstm4, Gstm1, Gsta5, Gsta3, Gstm6, Gsta6, Gstt3, Gstt4, Gstm5l; prostaglandin-H2 D-isomerase / glutathione transferase: Hpgds; glutathione S-transferase kappa 1: Gstk1; glutathione S-transferase P: Gstp1, 100911464, Gstp3.
- 1-Nitronaphthalene-5,6-oxide => 1-Nitro-5-glutathionyl-6-hydroxy-5,6-dihydronaphthalene. 1-Nitronaphthalene-5,6-oxide + Glutathione <=> 1-Nitro-5-glutathionyl-6-hydroxy-5,6-dihydronaphthalene (R07026, EC 2.5.1.18). Catalysed by glutathione S-transferase: Gstm7, Gsta1, Gsta2, Gstm2, Gstt1, Gstt2, Gstm3, Mgst2, Mgst1, Gstm5, Mgst3, Gsto1, Gsta4, Gsto2, Gsta3l1, Gstm4, Gstm1, Gsta5, Gsta3, Gstm6, Gsta6, Gstt3, Gstt4, Gstm5l; prostaglandin-H2 D-isomerase / glutathione transferase: Hpgds; glutathione S-transferase kappa 1: Gstk1; glutathione S-transferase P: Gstp1, 100911464, Gstp3.
- 1-Nitronaphthalene-5,6-oxide => 1-Nitro-5,6-dihydroxy-dihydronaphthalene. 1-Nitronaphthalene-5,6-oxide + H2O <=> 1-Nitro-5,6-dihydroxy-dihydronaphthalene (R07027, EC 3.3.2.9). Catalysed by microsomal epoxide hydrolase: Ephx1.
- 1-Nitronaphthalene => 1-Nitronaphthalene-5,6-oxide + 1-Nitronaphthalene-7,8-oxide. 1-Nitronaphthalene + NADPH + Oxygen + H+ <=> 1-Nitronaphthalene-5,6-oxide + NADP+ + H2O (R07022, EC 1.14.14.1, 1.14.14.-). Catalysed by cytochrome P450 family 1 subfamily A1: Cyp1a1; cytochrome P450 family 1 subfamily A2: Cyp1a2; cytochrome P450 family 2 subfamily E1: Cyp2e1.
- Bromobenzene => Bromobenzene-3,4-oxide. Bromobenzene + NADPH + Oxygen + H+ <=> Bromobenzene-3,4-oxide + NADP+ + H2O (R07066, EC 1.14.14.-). Catalysed by cytochrome P450 family 2 subfamily E1: Cyp2e1.
- Bromobenzene-3,4-oxide => 3,4-Dihydro-3-hydroxy-4-S-glutathionyl bromobenzene. Bromobenzene-3,4-oxide + Glutathione <=> 3,4-Dihydro-3-hydroxy-4-S-glutathionyl bromobenzene (R07069, EC 2.5.1.18). Catalysed by glutathione S-transferase: Gstm7, Gsta1, Gsta2, Gstm2, Gstt1, Gstt2, Gstm3, Mgst2, Mgst1, Gstm5, Mgst3, Gsto1, Gsta4, Gsto2, Gsta3l1, Gstm4, Gstm1, Gsta5, Gsta3, Gstm6, Gsta6, Gstt3, Gstt4, Gstm5l; prostaglandin-H2 D-isomerase / glutathione transferase: Hpgds; glutathione S-transferase kappa 1: Gstk1; glutathione S-transferase P: Gstp1, 100911464, Gstp3.
- Bromobenzene-3,4-oxide => Bromobenzene-3,4-dihydrodiol. Bromobenzene-3,4-oxide + H2O <=> Bromobenzene-3,4-dihydrodiol (R07071, EC 3.3.2.9). Catalysed by microsomal epoxide hydrolase: Ephx1.
- 4-Bromophenol => 4-Bromophenol-2,3-epoxide. 4-Bromophenol + NADPH + Oxygen + H+ <=> 4-Bromophenol-2,3-epoxide + NADP+ + H2O (R07075, EC 1.14.14.-). Catalysed by cytochrome P450 family 2 subfamily E1: Cyp2e1.
- Bromobenzene => Bromobenzene-2,3-oxide. Bromobenzene + NADPH + Oxygen + H+ <=> Bromobenzene-2,3-oxide + NADP+ + H2O (R07068, EC 1.14.14.-). Catalysed by cytochrome P450 family 2 subfamily E1: Cyp2e1.
- Bromobenzene-2,3-oxide => 2,3-Dihydro-2-S-glutathionyl-3-hydroxy bromobenzene. Bromobenzene-2,3-oxide + Glutathione <=> 2,3-Dihydro-2-S-glutathionyl-3-hydroxy bromobenzene (R07070, EC 2.5.1.18). Catalysed by glutathione S-transferase: Gstm7, Gsta1, Gsta2, Gstm2, Gstt1, Gstt2, Gstm3, Mgst2, Mgst1, Gstm5, Mgst3, Gsto1, Gsta4, Gsto2, Gsta3l1, Gstm4, Gstm1, Gsta5, Gsta3, Gstm6, Gsta6, Gstt3, Gstt4, Gstm5l; prostaglandin-H2 D-isomerase / glutathione transferase: Hpgds; glutathione S-transferase kappa 1: Gstk1; glutathione S-transferase P: Gstp1, 100911464, Gstp3.
- Bromobenzene-2,3-oxide => Bromobenzene-2,3-dihydrodiol. Bromobenzene-2,3-oxide + H2O <=> Bromobenzene-2,3-dihydrodiol (R07072, EC 3.3.2.9). Catalysed by microsomal epoxide hydrolase: Ephx1.
- Benzo[a]pyrene => Benzo[a]pyrene-4,5-oxide + Benzo[a]pyrene-9,10-oxide + Benzo[a]pyrene-7,8-oxide. Benzo[a]pyrene + NADPH + Oxygen + H+ <=> Benzo[a]pyrene-9,10-oxide + NADP+ + H2O (R07079, EC 1.14.14.1). Catalysed by cytochrome P450 family 1 subfamily A1: Cyp1a1; cytochrome P450 family 1 subfamily B1: Cyp1b1 (25426).
- Benzo[a]pyrene-7,8-oxide => Benzo[a]pyrene-7,8-dihydrodiol. Benzo[a]pyrene-7,8-oxide + H2O <=> Benzo[a]pyrene-7,8-dihydrodiol (R07082, EC 3.3.2.9). Catalysed by microsomal epoxide hydrolase: Ephx1.
- Benzo[a]pyrene-7,8-dihydrodiol => 7,8-Dihydro-7-hydroxy-8-S-glutathionyl-benzo[a]pyrene. Benzo[a]pyrene-7,8-dihydrodiol + Glutathione <=> 7,8-Dihydro-7-hydroxy-8-S-glutathionyl-benzo[a]pyrene + H2O (R07084, EC 2.5.1.18). Catalysed by glutathione S-transferase: Gstm7, Gsta1, Gsta2, Gstm2, Gstt1, Gstt2, Gstm3, Mgst2, Mgst1, Gstm5, Mgst3, Gsto1, Gsta4, Gsto2, Gsta3l1, Gstm4, Gstm1, Gsta5, Gsta3, Gstm6, Gsta6, Gstt3, Gstt4, Gstm5l; prostaglandin-H2 D-isomerase / glutathione transferase: Hpgds; glutathione S-transferase kappa 1: Gstk1; glutathione S-transferase P: Gstp1, 100911464, Gstp3.
- Benzo[a]pyrene-7,8-dihydrodiol => Benzo[a]pyrene-7,8-dihydrodiol-9,10-oxide. Benzo[a]pyrene-7,8-dihydrodiol + NADPH + Oxygen + H+ <=> Benzo[a]pyrene-7,8-dihydrodiol-9,10-oxide + NADP+ + H2O (R07085, EC 1.14.14.1). Catalysed by cytochrome P450 family 1 subfamily A1: Cyp1a1; cytochrome P450 family 1 subfamily B1: Cyp1b1.
- 9-Hydroxybenzo[a]pyrene => 9-Hydroxybenzo[a]pyrene-4,5-oxide. 9-Hydroxybenzo[a]pyrene + NADPH + Oxygen + H+ <=> 9-Hydroxybenzo[a]pyrene-4,5-oxide + NADP+ + H2O (R07087, EC 1.14.14.1). Catalysed by cytochrome P450 family 1 subfamily A1: Cyp1a1; cytochrome P450 family 1 subfamily B1: Cyp1b1.
- Benzo[a]pyrene-4,5-oxide => 4,5-Dihydro-4-hydroxy-5-S-glutathionyl-benzo[a]pyrene. Benzo[a]pyrene-4,5-oxide + Glutathione <=> 4,5-Dihydro-4-hydroxy-5-S-glutathionyl-benzo[a]pyrene (R07083, EC 2.5.1.18). Catalysed by glutathione S-transferase: Gstm7, Gsta1, Gsta2, Gstm2, Gstt1, Gstt2, Gstm3, Mgst2, Mgst1, Gstm5, Mgst3, Gsto1, Gsta4, Gsto2, Gsta3l1, Gstm4, Gstm1, Gsta5, Gsta3, Gstm6, Gsta6, Gstt3, Gstt4, Gstm5l; prostaglandin-H2 D-isomerase / glutathione transferase: Hpgds; glutathione S-transferase kappa 1: Gstk1; glutathione S-transferase P: Gstp1, 100911464, Gstp3.
- Benzo[a]pyrene => Benzo[a]pyrene-4,5-oxide + Benzo[a]pyrene-9,10-oxide + Benzo[a]pyrene-7,8-oxide. Benzo[a]pyrene + NADPH + Oxygen + H+ <=> Benzo[a]pyrene-7,8-oxide + NADP+ + H2O (R07080, EC 1.14.14.1). Catalysed by cytochrome P450 family 1 subfamily A1: Cyp1a1; cytochrome P450 family 1 subfamily B1: Cyp1b1.
- Benzo[a]pyrene => Benzo[a]pyrene-4,5-oxide + Benzo[a]pyrene-9,10-oxide + Benzo[a]pyrene-7,8-oxide. Benzo[a]pyrene + NADPH + Oxygen + H+ <=> Benzo[a]pyrene-4,5-oxide + NADP+ + H2O (R07081, EC 1.14.14.1). Catalysed by cytochrome P450 family 1 subfamily A1: Cyp1a1; cytochrome P450 family 1 subfamily B1: Cyp1b1.
- 1,1-Dichloroethylene => 2,2-Dichloroacetaldehyde. 1,1-Dichloroethylene + NADPH + Oxygen + H+ <=> 2,2-Dichloroacetaldehyde + NADP+ + H2O (R07088, EC 1.14.14.-). Catalysed by cytochrome P450 family 2 subfamily E1: Cyp2e1.
- 2,2-Dichloroacetaldehyde => S-(2,2-Dichloro-1-hydroxy)ethyl glutathione. 2,2-Dichloroacetaldehyde + Glutathione <=> S-(2,2-Dichloro-1-hydroxy)ethyl glutathione (R07091, EC 2.5.1.18). Catalysed by glutathione S-transferase: Gstm7, Gsta1, Gsta2, Gstm2, Gstt1, Gstt2, Gstm3, Mgst2, Mgst1, Gstm5, Mgst3, Gsto1, Gsta4, Gsto2, Gsta3l1, Gstm4, Gstm1, Gsta5, Gsta3, Gstm6, Gsta6, Gstt3, Gstt4, Gstm5l; prostaglandin-H2 D-isomerase / glutathione transferase: Hpgds; glutathione S-transferase kappa 1: Gstk1; glutathione S-transferase P: Gstp1, 100911464, Gstp3.
- 1,1-Dichloroethylene => 1,1-Dichloroethylene epoxide. 1,1-Dichloroethylene + NADPH + Oxygen + H+ <=> 1,1-Dichloroethylene epoxide + NADP+ + H2O (R07089, EC 1.14.14.-). Catalysed by cytochrome P450 family 2 subfamily E1: Cyp2e1.
- 1,1-Dichloroethylene epoxide => 2-(S-Glutathionyl)acetyl chloride. 1,1-Dichloroethylene epoxide + Glutathione <=> 2-(S-Glutathionyl)acetyl chloride + Hydrochloric acid (R07092, EC 2.5.1.18). Catalysed by glutathione S-transferase: Gstm7, Gsta1, Gsta2, Gstm2, Gstt1, Gstt2, Gstm3, Mgst2, Mgst1, Gstm5, Mgst3, Gsto1, Gsta4, Gsto2, Gsta3l1, Gstm4, Gstm1, Gsta5, Gsta3, Gstm6, Gsta6, Gstt3, Gstt4, Gstm5l; prostaglandin-H2 D-isomerase / glutathione transferase: Hpgds; glutathione S-transferase kappa 1: Gstk1; glutathione S-transferase P: Gstp1, 100911464, Gstp3.
- 2-(S-Glutathionyl)acetyl chloride => 2-(S-Glutathionyl)acetyl glutathione. 2-(S-Glutathionyl)acetyl chloride + Glutathione <=> 2-(S-Glutathionyl)acetyl glutathione + Hydrochloric acid (R07094, EC 2.5.1.18). Catalysed by glutathione S-transferase: Gstm7, Gsta1, Gsta2, Gstm2, Gstt1, Gstt2, Gstm3, Mgst2, Mgst1, Gstm5, Mgst3, Gsto1, Gsta4, Gsto2, Gsta3l1, Gstm4, Gstm1, Gsta5, Gsta3, Gstm6, Gsta6, Gstt3, Gstt4, Gstm5l; prostaglandin-H2 D-isomerase / glutathione transferase: Hpgds; glutathione S-transferase kappa 1: Gstk1; glutathione S-transferase P: Gstp1, 100911464, Gstp3.
- 1,1-Dichloroethylene => Chloroacetyl chloride. 1,1-Dichloroethylene + NADPH + Oxygen + H+ <=> Chloroacetyl chloride + NADP+ + H2O (R07090, EC 1.14.14.-). Catalysed by cytochrome P450 family 2 subfamily E1: Cyp2e1.
- Chloroacetyl chloride => S-(2-Chloroacetyl)glutathione. Chloroacetyl chloride + Glutathione <=> S-(2-Chloroacetyl)glutathione + Hydrochloric acid (R07093, EC 2.5.1.18). Catalysed by glutathione S-transferase: Gstm7, Gsta1, Gsta2, Gstm2, Gstt1, Gstt2, Gstm3, Mgst2, Mgst1, Gstm5, Mgst3, Gsto1, Gsta4, Gsto2, Gsta3l1, Gstm4, Gstm1, Gsta5, Gsta3, Gstm6, Gsta6, Gstt3, Gstt4, Gstm5l; prostaglandin-H2 D-isomerase / glutathione transferase: Hpgds; glutathione S-transferase kappa 1: Gstk1; glutathione S-transferase P: Gstp1, 100911464, Gstp3.
- Trichloroethene => TCE epoxide. Trichloroethene + NADPH + Oxygen + H+ <=> TCE epoxide + NADP+ + H2O (R07098, EC 1.14.14.1, 1.14.14.-). Catalysed by cytochrome P450 family 1 subfamily A1: Cyp1a1; cytochrome P450 family 1 subfamily A2: Cyp1a2; cytochrome P450 family 2 subfamily E1: Cyp2e1.
- Trichloroethene <=> Chloral. Trichloroethene + NADPH + Oxygen + H+ <=> Chloral + NADP+ + H2O (R07099, EC 1.14.14.1, 1.14.14.-). Catalysed by cytochrome P450 family 1 subfamily A1: Cyp1a1; cytochrome P450 family 1 subfamily A2: Cyp1a2; cytochrome P450 family 2 subfamily E1: Cyp2e1.
- Chloral hydrate => Trichloroacetate. Chloral hydrate + NAD+ <=> Trichloroacetate + NADH + H+ (R07104, EC 1.2.1.5). Catalysed by aldehyde dehydrogenase (NAD(P)+): Aldh3a1 (25375), Aldh3b1 (309147), Aldh3b3 (688778), Aldh3b2 (688800).
- Chloral hydrate => Trichloroethanol. Chloral hydrate + NADH + H+ <=> Trichloroethanol + NAD+ + H2O (R07105, EC 1.1.1.1). Catalysed by S-(hydroxymethyl)glutathione dehydrogenase / alcohol dehydrogenase: Adh5 (100145871); alcohol dehydrogenase 1/7: Adh1c (24172), Adh7 (171178); alcohol dehydrogenase 6: Adh6 (310903); alcohol dehydrogenase 4: Adh4 (29646).
- Trichloroethanol <=> Trichloroethanol glucuronide. Trichloroethanol + UDP-glucuronate <=> Trichloroethanol glucuronide + UDP (R07106, EC 2.4.1.17). Catalysed by glucuronosyltransferase: Ugt2b35 (83808), Ugt2b (24862), Ugt2a1 (63867), Ugt1a5 (574523), Ugt1a8 (301595), Ugt1a1 (24861), Ugt1a6a (113992), Ugt2a3 (289533), Ugt2b15 (266685), Ugt2b37 (29623), Ugt2b1 (286954), Ugt1a9 (396552), Ugt1a3 (396551), Ugt1a7c (154516), Ugt1a2 (396527), Ugt2b34 (305264), Ugt2b7 (286989), Ugt2b34l1 (501907).
- Trichloroethanol => Trichloroacetate. Trichloroethanol + 2 NADPH + 2 Oxygen + 2 H+ <=> Trichloroacetate + 2 NADP+ + 3 H2O (R07107, EC 1.14.14.-). Catalysed by cytochrome P450 family 2 subfamily E1: Cyp2e1.
- Trichloroethene => S-(1,2-Dichlorovinyl)glutathione. Trichloroethene + Glutathione <=> S-(1,2-Dichlorovinyl)glutathione + Hydrochloric acid (R07100, EC 2.5.1.18). Catalysed by glutathione S-transferase: Gstm7, Gsta1, Gsta2, Gstm2, Gstt1, Gstt2, Gstm3, Mgst2, Mgst1, Gstm5, Mgst3, Gsto1, Gsta4, Gsto2, Gsta3l1, Gstm4, Gstm1, Gsta5, Gsta3, Gstm6, Gsta6, Gstt3, Gstt4, Gstm5l; prostaglandin-H2 D-isomerase / glutathione transferase: Hpgds; glutathione S-transferase kappa 1: Gstk1; glutathione S-transferase P: Gstp1, 100911464, Gstp3.
- 1,2-Dibromoethane => 2-Bromoacetaldehyde. 1,2-Dibromoethane + NADPH + Oxygen + H+ <=> 2-Bromoacetaldehyde + NADP+ + H2O + Hydrobromic acid (R07112, EC 1.14.14.-). Catalysed by cytochrome P450 family 2 subfamily E1: Cyp2e1.
- 2-Bromoacetaldehyde => S-(Formylmethyl)glutathione. 2-Bromoacetaldehyde + Glutathione <=> S-(Formylmethyl)glutathione + Hydrobromic acid (R07116, EC 2.5.1.18). Catalysed by glutathione S-transferase: Gstm7, Gsta1, Gsta2, Gstm2, Gstt1, Gstt2, Gstm3, Mgst2, Mgst1, Gstm5, Mgst3, Gsto1, Gsta4, Gsto2, Gsta3l1, Gstm4, Gstm1, Gsta5, Gsta3, Gstm6, Gsta6, Gstt3, Gstt4, Gstm5l; prostaglandin-H2 D-isomerase / glutathione transferase: Hpgds; glutathione S-transferase kappa 1: Gstk1; glutathione S-transferase P: Gstp1, 100911464, Gstp3.
- 1,2-Dibromoethane => Glutathione episulfonium ion. 1,2-Dibromoethane + Glutathione + H+ <=> Glutathione episulfonium ion + 2 Hydrobromic acid (R07113, EC 2.5.1.18). Catalysed by glutathione S-transferase: Gstm7, Gsta1, Gsta2, Gstm2, Gstt1, Gstt2, Gstm3, Mgst2, Mgst1, Gstm5, Mgst3, Gsto1, Gsta4, Gsto2, Gsta3l1, Gstm4, Gstm1, Gsta5, Gsta3, Gstm6, Gsta6, Gstt3, Gstt4, Gstm5l; prostaglandin-H2 D-isomerase / glutathione transferase: Hpgds; glutathione S-transferase kappa 1: Gstk1; glutathione S-transferase P: Gstp1, 100911464, Gstp3.
- Aflatoxin B1 => Aflatoxin M1. Aflatoxin B1 + Oxygen + NADPH + H+ <=> Aflatoxin M1 + H2O + NADP+ (R09405, EC 1.14.14.1). Catalysed by cytochrome P450 family 1 subfamily A2: Cyp1a2.
- Aflatoxin B1 => Aflatoxin B1-endo-8,9-epoxide. Aflatoxin B1 + Oxygen + NADPH + H+ <=> Aflatoxin B1-endo-8,9-epoxide + H2O + NADP+ (R09407, EC 1.14.14.1). Catalysed by cytochrome P450 family 1 subfamily A2: Cyp1a2.
- Aflatoxin B1 => Aflatoxin B1-exo-8,9-epoxide. Aflatoxin B1 + Oxygen + NADPH + H+ <=> Aflatoxin B1-exo-8,9-epoxide + H2O + NADP+ (R09408, EC 1.14.14.1). Catalysed by cytochrome P450 family 1 subfamily A2: Cyp1a2.
- Aflatoxin B1-exo-8,9-epoxide => Aflatoxin B1exo-8,9-epoxide-GSH. Aflatoxin B1-exo-8,9-epoxide + Glutathione <=> Aflatoxin B1exo-8,9-epoxide-GSH (R09409, EC 2.5.1.18). Catalysed by glutathione S-transferase: Gstm7, Gsta1, Gsta2, Gstm2, Gstt1, Gstt2, Gstm3, Mgst2, Mgst1, Gstm5, Mgst3, Gsto1, Gsta4, Gsto2, Gsta3l1, Gstm4, Gstm1, Gsta5, Gsta3, Gstm6, Gsta6, Gstt3, Gstt4, Gstm5l; prostaglandin-H2 D-isomerase / glutathione transferase: Hpgds; glutathione S-transferase kappa 1: Gstk1; glutathione S-transferase P: Gstp1, 100911464, Gstp3.
- Aflatoxin B1-exo-8,9-epoxide => Aflatoxin B1 diol. Aflatoxin B1-exo-8,9-epoxide + H2O <=> Aflatoxin B1 diol (R09410, EC 3.3.2.9). Catalysed by microsomal epoxide hydrolase: Ephx1.
- Aflatoxin B1 dialdehyde <=> 1,2,3,4-Tetrahydro-alpha,7-dihydroxy-beta-(hydroxymethyl)-9-methoxy-3,4-dioxocyclopenta[c][1]benzopyran-6-propanal (R09412). Catalysed by aflatoxin B1 aldehyde reductase: Akr7a2 (171445), Akr7a3 (26760).
- 1,2,3,4-Tetrahydro-alpha,7-dihydroxy-beta-(hydroxymethyl)-9-methoxy-3,4-dioxocyclopenta[c][1]benzopyran-6-propanal <=> 6-[2,3-Dihydroxy-1-(hydroxymethyl)propyl]-1,2-dihydro-7-hydroxy-9-methoxy-cyclopenta[c][1]benzopyran-3,4-dione (R09414). Catalysed by aflatoxin B1 aldehyde reductase: Akr7a2, Akr7a3.
- Aflatoxin B1 dialdehyde <=> alpha-(1,2-Dihydroxyethyl)-1,2,3,4-tetrahydro-7-hydroxy-9-methoxy-3,4-dioxocyclopenta[c][1]benzopyran-6-acetaldehyde (R09413). Catalysed by aflatoxin B1 aldehyde reductase: Akr7a2, Akr7a3.
- alpha-(1,2-Dihydroxyethyl)-1,2,3,4-tetrahydro-7-hydroxy-9-methoxy-3,4-dioxocyclopenta[c][1]benzopyran-6-acetaldehyde <=> 6-[2,3-Dihydroxy-1-(hydroxymethyl)propyl]-1,2-dihydro-7-hydroxy-9-methoxy-cyclopenta[c][1]benzopyran-3,4-dione (R09415). Catalysed by aflatoxin B1 aldehyde reductase: Akr7a2, Akr7a3.
- 7,12-Dimethylbenz[a]anthracene => 1a,11b-Dihydro-4,9-dimethylbenz[a]anthra[3,4-b]oxirene. 7,12-Dimethylbenz[a]anthracene + Oxygen + NADPH + H+ <=> 1a,11b-Dihydro-4,9-dimethylbenz[a]anthra[3,4-b]oxirene + H2O + NADP+ (R09416, EC 1.14.14.1). Catalysed by cytochrome P450 family 1 subfamily B1: Cyp1b1.
- 1a,11b-Dihydro-4,9-dimethylbenz[a]anthra[3,4-b]oxirene => trans-3,4-Dihydro-3,4-dihydroxy-7,12-dimethylbenz[a]anthracene. 1a,11b-Dihydro-4,9-dimethylbenz[a]anthra[3,4-b]oxirene + H2O <=> trans-3,4-Dihydro-3,4-dihydroxy-7,12-dimethylbenz[a]anthracene (R09417, EC 3.3.2.9). Catalysed by microsomal epoxide hydrolase: Ephx1.
- trans-3,4-Dihydro-3,4-dihydroxy-7,12-dimethylbenz[a]anthracene => (1aalpha,2beta,3alpha,11calpha)-1a,2,3,11c-Tetrahydro-6,11-dimethylbenzo[6,7]phenanthro[3,4-b]oxirene-2,3-diol. trans-3,4-Dihydro-3,4-dihydroxy-7,12-dimethylbenz[a]anthracene + Oxygen + NADPH + H+ <=> (1aalpha,2beta,3alpha,11calpha)-1a,2,3,11c-Tetrahydro-6,11-dimethylbenzo[6,7]phenanthro[3,4-b]oxirene-2,3-diol + H2O + NADP+ (R09418, EC 1.14.14.1). Catalysed by cytochrome P450 family 1 subfamily A1: Cyp1a1; cytochrome P450 family 1 subfamily B1: Cyp1b1.
- 4-(N-Nitrosomethylamino)-1-(3-pyridyl)-1-butanone => 4-(Methylnitrosamino)-1-(3-pyridyl)-1-butanol. 4-(N-Nitrosomethylamino)-1-(3-pyridyl)-1-butanone + NADPH + H+ <=> 4-(Methylnitrosamino)-1-(3-pyridyl)-1-butanol + NADP+ (R09420, EC 1.1.1.146, 1.1.1.184, 1.3.1.20). Catalysed by carbonyl reductase 1: Cbr1 (29224), Cbr1l2 (102556347), Cbr1l3 (100360601); carbonyl reductase 2: Cbr2 (688320), Cbr2l1 (688321); carbonyl reductase 3: Cbr3 (304078); 20alpha/3alpha-hydroxysteroid dehydrogenase / dihydrodiol dehydrogenase: Akr1c1; corticosteroid 11-beta-dehydrogenase isozyme 1: Hsd11b1 (25116).
- Links 4-(Methylnitrosamino)-1-(3-pyridyl)-1-butanol and 4-(Methylnitrosamino)-1-(3-pyridyl)-1-butanol glucuronide. 4-(Methylnitrosamino)-1-(3-pyridyl)-1-butanol + UDP-glucuronate <=> 4-(Methylnitrosamino)-1-(3-pyridyl)-1-butanol glucuronide + UDP (R09426, EC 2.4.1.17). Catalysed by glucuronosyltransferase: Ugt2b35, Ugt2b, Ugt2a1, Ugt1a5, Ugt1a8, Ugt1a1, Ugt1a6a, Ugt2a3, Ugt2b15, Ugt2b37, Ugt2b1, Ugt1a9, Ugt1a3, Ugt1a7c, Ugt1a2, Ugt2b34, Ugt2b7, Ugt2b34l1.
- Links 4-(Methylnitrosamino)-1-(3-pyridyl)-1-butanol and NNAL-N-glucuronide. 4-(Methylnitrosamino)-1-(3-pyridyl)-1-butanol + UDP-glucuronate <=> NNAL-N-glucuronide + UDP (R09427, EC 2.4.1.17). Catalysed by glucuronosyltransferase: Ugt2b35, Ugt2b, Ugt2a1, Ugt1a5, Ugt1a8, Ugt1a1, Ugt1a6a, Ugt2a3, Ugt2b15, Ugt2b37, Ugt2b1, Ugt1a9, Ugt1a3, Ugt1a7c, Ugt1a2, Ugt2b34, Ugt2b7, Ugt2b34l1.
- 4-(N-Nitrosomethylamino)-1-(3-pyridyl)-1-butanone => 4-[(Hydroxymethyl)nitrosoamino]-1-(3-pyridinyl)-1-butanone. 4-(N-Nitrosomethylamino)-1-(3-pyridyl)-1-butanone + Oxygen + NADPH + H+ <=> 4-[(Hydroxymethyl)nitrosoamino]-1-(3-pyridinyl)-1-butanone + H2O + NADP+ (R09421, EC 1.14.14.-). Catalysed by cytochrome P450 family 2 subfamily E1: Cyp2e1.
- 4-(N-Nitrosomethylamino)-1-(3-pyridyl)-1-butanone => 4-Hydroxy-4-(methylnitrosoamino)-1-(3-pyridinyl)-1-butanone. 4-(N-Nitrosomethylamino)-1-(3-pyridyl)-1-butanone + Oxygen + NADPH + H+ <=> 4-Hydroxy-4-(methylnitrosoamino)-1-(3-pyridinyl)-1-butanone + H2O + NADP+ (R09423, EC 1.14.14.1). Catalysed by cytochrome P450 family 1 subfamily A1: Cyp1a1.
- 7-Hydroxymethyl-12-methylbenz[a]anthracene => 7-Hydroxymethyl-12-methylbenz[a]anthracene sulfate. 7-Hydroxymethyl-12-methylbenz[a]anthracene + 3'-Phosphoadenylyl sulfate <=> 7-Hydroxymethyl-12-methylbenz[a]anthracene sulfate + Adenosine 3',5'-bisphosphate (R09444, EC 2.8.2.14). Catalysed by bile-salt sulfotransferase: Sult2a1 (24912), Sult2a2 (361510).
- 7,12-Dimethylbenz[a]anthracene => 7,12-Dimethylbenz[a]anthracene 5,6-oxide. 7,12-Dimethylbenz[a]anthracene + Oxygen + NADPH + H+ <=> 7,12-Dimethylbenz[a]anthracene 5,6-oxide + H2O + NADP+ (R09442, EC 1.14.14.1). Catalysed by cytochrome P450 family 1 subfamily A1: Cyp1a1; cytochrome P450 family 1 subfamily B1: Cyp1b1.
- 7,12-Dimethylbenz[a]anthracene 5,6-oxide => trans-5,6-Dihydro-5,6-dihydroxy-7,12-dimethylbenz[a]anthracene. 7,12-Dimethylbenz[a]anthracene 5,6-oxide + H2O <=> trans-5,6-Dihydro-5,6-dihydroxy-7,12-dimethylbenz[a]anthracene (R09443, EC 3.3.2.9). Catalysed by microsomal epoxide hydrolase: Ephx1.

Compounds on the reference map, across all species:
Nicotine; Naphthalene; 1,4-Naphthoquinone; Naphthalene-1,2-diol; 1,2-Dihydronaphthalene-1,2-diol; Chloroacetic acid; Trichloroethene; Aflatoxin B1; Chloral hydrate; Trichloroethanol; Benzo[a]pyrene; Bromobenzene; 1,2-Dibromoethane; TCE epoxide; Dichloroacetate; Trichloroacetate; Aflatoxin B1exo-8,9-epoxide-GSH; 2-Naphthol; 1-Naphthol; 1,1-Dichloroethylene; 1-Nitronaphthalene; 4-Bromophenol; 9-Hydroxybenzo[a]pyrene; 1,2-Naphthoquinone; 1,2-Dihydroxy-3,4-epoxy-1,2,3,4-tetrahydronaphthalene; 1,4-Dihydroxynaphthalene; (1R,2S)-Naphthalene 1,2-oxide; (1S,2R)-Naphthalene 1,2-oxide; 1-Nitrosonaphthalene; N-Hydroxy-1-aminonaphthalene; 1-Naphthylamine; (1R)-Hydroxy-(2R)-glutathionyl-1,2-dihydronaphthalene; (1S)-Hydroxy-(2S)-glutathionyl-1,2-dihydronaphthalene; (1R)-Glutathionyl-(2R)-hydroxy-1,2-dihydronaphthalene; (1R)-Hydroxy-(2R)-N-acetyl-L-cysteinyl-1,2-dihydronaphthalene; (1R)-N-Acetyl-L-cysteinyl-(2R)-hydroxy-1,2-dihydronaphthalene; (1S)-Hydroxy-(2S)-N-acetyl-L-cysteinyl-1,2-dihydronaphthalene; (1R,2R)-3-[(1,2-Dihydro-2-hydroxy-1-naphthalenyl)thio]-2-oxopropanoic acid; 1-Nitronaphthalene-5,6-oxide; 1-Nitro-5,6-dihydroxy-dihydronaphthalene; 1-Nitronaphthalene-7,8-oxide; 1-Nitro-7-hydroxy-8-glutathionyl-7,8-dihydronaphthalene; 1-Nitro-7-glutathionyl-8-hydroxy-7,8-dihydronaphthalene; 1-Nitro-5-hydroxy-6-glutathionyl-5,6-dihydronaphthalene; 1-Nitro-5-glutathionyl-6-hydroxy-5,6-dihydronaphthalene; Bromobenzene-3,4-oxide; Bromobenzene-2,3-oxide; 2-Bromophenol; Bromobenzene-2,3-dihydrodiol; 4-Bromocatechol; Bromobenzene-3,4-dihydrodiol; 4-Bromophenol-2,3-epoxide; 4-Bromo-3,5-cyclohexadiene-1,2-dione; 3,4-Dihydro-3-hydroxy-4-S-glutathionyl bromobenzene; 2,3-Dihydro-2-S-glutathionyl-3-hydroxy bromobenzene; Benzo[a]pyrene-9,10-oxide; Benzo[a]pyrene-7,8-oxide; Benzo[a]pyrene-4,5-oxide; Benzo[a]pyrene-7,8-dihydrodiol; Benzo[a]pyrene-7,8-dihydrodiol-9,10-oxide; 9-Hydroxybenzo[a]pyrene-4,5-oxide; 4,5-Dihydro-4-hydroxy-5-S-glutathionyl-benzo[a]pyrene; 7,8-Dihydro-7-hydroxy-8-S-glutathionyl-benzo[a]pyrene; 1,1-Dichloroethylene epoxide; 2,2-Dichloroacetaldehyde; Chloroacetyl chloride; 2,2-Dichloro-1,1-ethanediol; S-(2,2-Dichloro-1-hydroxy)ethyl glutathione; 2-S-Glutathionyl acetate; 2-(S-Glutathionyl)acetyl glutathione; S-(2-Chloroacetyl)glutathione; 2-(S-Glutathionyl)acetyl chloride; Chloral; Dichloroacetyl chloride; S-(1,2-Dichlorovinyl)glutathione; Trichloroethanol glucuronide; 2-Bromoacetaldehyde; S-(Formylmethyl)glutathione; Thiodiacetic acid; Thiodiacetic acid sulfoxide; Glutathione episulfonium ion; S-(2-Hydroxyethyl)glutathione; S-(2-Hydroxyethyl)-N-acetyl-L-cysteine; S-[2-(N7-Guanyl)ethyl]-N-acetyl-L-cysteine; 4-(N-Nitrosomethylamino)-1-(3-pyridyl)-1-butanone; Aflatoxin M1; 7,12-Dimethylbenz[a]anthracene; 1a,11b-Dihydro-4,9-dimethylbenz[a]anthra[3,4-b]oxirene; trans-3,4-Dihydro-3,4-dihydroxy-7,12-dimethylbenz[a]anthracene; (1aalpha,2beta,3alpha,11calpha)-1a,2,3,11c-Tetrahydro-6,11-dimethylbenzo[6,7]phenanthro[3,4-b]oxirene-2,3-diol; 7-Hydroxymethyl-12-methylbenz[a]anthracene; 7-Hydroxymethyl-12-methylbenz[a]anthracene sulfate; 4-[(Hydroxymethyl)nitrosoamino]-1-(3-pyridinyl)-1-butanone; 4-(Nitrosoamino)-1-(3-pyridinyl)-1-butanone; 4-Hydroxy-1-(3-pyridinyl)-1-butanone; 4-Hydroxy-4-(methylnitrosoamino)-1-(3-pyridinyl)-1-butanone; 4-Oxo-1-(3-pyridyl)-1-butanone; N-Nitrosomethanamine; 3-Succinoylpyridine; 4-(Methylnitrosamino)-1-(3-pyridyl)-1-butanol; 1-(Methylnitrosoamino)-4-(3-pyridinyl)-1,4-butanediol; 5-(3-Pyridyl)-2-hydroxytetrahydrofuran; gamma-Hydroxy-3-pyridinebutanoate; alpha-[3-[(Hydroxymethyl)nitrosoamino]propyl]-3-pyridinemethanol; alpha-[3-(Nitrosoamino)propyl]-3-pyridinemethanol; 1-(3-Pyridinyl)-1,4-butanediol; Aflatoxin Q1; Aflatoxin B1-exo-8,9-epoxide; Aflatoxin B1 diol; Aflatoxin B1 dialdehyde; 6-[2,3-Dihydroxy-1-(hydroxymethyl)propyl]-1,2-dihydro-7-hydroxy-9-methoxy-cyclopenta[c][1]benzopyran-3,4-dione; 1,2,3,4-Tetrahydro-alpha,7-dihydroxy-beta-(hydroxymethyl)-9-methoxy-3,4-dioxocyclopenta[c][1]benzopyran-6-propanal; alpha-(1,2-Dihydroxyethyl)-1,2,3,4-tetrahydro-7-hydroxy-9-methoxy-3,4-dioxocyclopenta[c][1]benzopyran-6-acetaldehyde; Aflatoxin-M1-8,9-epoxide; Aflatoxin B1-endo-8,9-epoxide; 4-(Methylnitrosamino)-1-(1-oxido-3-pyridinyl)-1-butanone; 4-(Methylnitrosamino)-1-(3-pyridyl-N-oxide)-1-butanol; 7,12-Dimethylbenz[a]anthracene 5,6-oxide; 4-(Methylnitrosamino)-1-(3-pyridyl)-1-butanol glucuronide; NNAL-N-glucuronide; trans-5,6-Dihydro-5,6-dihydroxy-7,12-dimethylbenz[a]anthracene

References:
- Buckpitt A et al. Naphthalene-induced respiratory tract toxicity: metabolic mechanisms of toxicity. Drug Metab Rev 34:791-820 (2002) doi:10.1081/DMR-120015694
- Bolton JL et al. Role of quinones in toxicology. Chem Res Toxicol 13:135-60 (2000) doi:10.1021/tx9902082
- Halladay JS et al. Metabolism and disposition of [(14)C]1-nitronaphthalene in male Sprague-Dawley rats. Drug Metab Dispos 27:1456-65 (1999)
- Watt KC et al. Glutathione conjugation of electrophilic metabolites of 1-nitronaphthalene in rat tracheobronchial airways and liver: identification by mass spectrometry and proton nuclear magnetic resonance spectroscopy. Chem Res Toxicol 12:831-9 (1999) doi:10.1021/tx990023v
- Simmonds AC et al. Bioactivation of 1,1-dichloroethylene to its epoxide by CYP2E1 and CYP2F enzymes. Drug Metab Dispos 32:1032-9 (2004)
- Forkert PG et al. Pulmonary bioactivation of trichloroethylene to chloral hydrate: relative contributions of CYP2E1, CYP2F, and CYP2B1. Drug Metab Dispos 33:1429-37 (2005) doi:10.1124/dmd.105.005074
- Wormhoudt LW et al. Urinary thiodiacetic acid. A selective biomarker for the cytochrome P450-catalyzed oxidation of 1,2-dibromoethane in the rat. Drug Metab Dispos 25:508-15 (1997) PMID:9107551
- Brodie BB et al. Possible mechanism of liver necrosis caused by aromatic organic compounds. Proc Natl Acad Sci U S A 68:160-4 (1971) PMID:4395686
- Lodovici M et al. Benzo(a)pyrene diolepoxide (BPDE)-DNA adduct levels in leukocytes of smokers in relation to polymorphism of CYP1A1, GSTM1, GSTP1, GSTT1, and mEH. Cancer Epidemiol Biomarkers Prev 13:1342-8 (2004)
- Omura T et al. [Molecular Biology of P450] (In Japanese) Kodansya (2003)
